mannitol biosynthesis

Organism: Zea mays B97
Source: MaizeGDB_E2P2_B97 E2P2 pathway table (computationally predicted pathway/genome database)

Steps:
1. β-D-fructofuranose 6-phosphate <=> D-mannopyranose 6-phosphate (EC 5.3.1.8; MANNPISOM-RXN)
   enzyme: mannose-6-phosphate isomerase, encoded by Zm00018ab129580, Zm00018ab173080, Zm00018ab279200, Zm00018ab351160
2. D-mannopyranose 6-phosphate + NADPH + H+ => NADP+ + D-mannitol 1-phosphate (EC 1.1.1.224; MANNOSE-6-PHOSPHATE-6-REDUCTASE-RXN)
   enzyme: mannose-6-phosphate 6-reductase, encoded by Zm00018ab216690, Zm00018ab239580, Zm00018ab453460, Zm00018ab453470
3. H2O + D-mannitol 1-phosphate => phosphate + D-mannitol (EC 3.1.3.22; MANNITOL-1-PHOSPHATASE-RXN)
   enzyme: mannitol-1-phosphatase, encoded by Zm00018ab116010

Genes (9): Zm00018ab129580, Zm00018ab173080, Zm00018ab279200, Zm00018ab351160, Zm00018ab216690, Zm00018ab239580, Zm00018ab453460, Zm00018ab453470, Zm00018ab116010

Identifier: PWY-3881
Pathway class: Alditol Biosynthesis
Evidence in the reference record: computational

Summary (from the reference record of this pathway):
Mannitol, a six carbon polyol, is the most widely distributed sugar alcohol in nature and has been reported in more than 100 species of vascular plants. Mannitol is known as a 'compatible solute' because its accumulation does not interfere with normal metabolism. High compatible solute concentrations prevent loss of water or balance salt accumulation; however protection may also occur at concentrations too low for significant osmotic effects. It has been suggested that sugar alcohols, because of their water-like hydroxyl groups, may mimic the structure of water and maintain an artificial sphere of hydration around macromolecules. They have also been postulated as scavengers of activated oxygen species preventing peroxidation of lipids and resulting cell damage. In plants, mannitol comprises a significant portion of the soluble carbohydrates in many species. Mannitol synthesis occurs simultaneously with either sucrose synthesis or with raffinose saccharide synthesis. To date no plants have been found that only produce mannitol. Mannitol is a major photosynthetic product and form of transportable carbohydrate comprising 10 to 60% of the soluble carbohydrates. Additionally, mannitol-producing plants exhibit a high degree of salt tolerance. In higher plants, mannitol biosynthesis occurs via the isomerization of fructose-6-phosphate to mannose-6-phosphate which is in turn converted to mannitol-1-phosphate by the NADPH-dependent mannose-6-phosphate reductase, M6PR. The final step of conversion of mannitol-1-phosphate to mannitol is irreversible. Interestingly, transgenic Arabidopsis plants overexpressing Apium graveolens M6PR were shown to produce mannitol but also a mannitol-derivative: 1-O-β-D-glucopyranosyl-D-mannitol (GPM), one of two constituents of the industrial sweetener isomalt. Incidentally, these transgenic plants were also shown to have increased salt-tolerance without any observed phenotypical defects.
